CYP4F12: predicted functional interactions
Reactome functional interaction network. Organism: Homo sapiens.

CYP4F12 has a predicted functional interaction (classifier score) with CYP4F2 (0.93), CYP4F3 (0.88), CYP4F8 (0.90).